Riboflavin biosynthesis in Galerina marginata CBS 339.88

Class: Cofactor biosynthesis. Proteins placed by automatic annotation (unreviewed entries).

Sub-pathway: 2-hydroxy-3-oxobutyl phosphate from D-ribulose 5-phosphate
Step 1 of 1: 3,4-dihydroxy-2-butanone-4-phosphate synthase (EC 4.1.99.12). Genes: GALMADRAFT_240872 (A0A067TDZ6)
  D-ribulose 5-phosphate = (2S)-2-hydroxy-3-oxobutyl phosphate + formate + H(+) [RHEA:18457]

Sub-pathway: riboflavin from 2-hydroxy-3-oxobutyl phosphate and 5-amino-6-(D-ribitylamino)uracil
Step 1 of 2: 6,7-dimethyl-8-ribityllumazine synthase (EC 2.5.1.78). Genes: GALMADRAFT_619181 (A0A067SRR0)
  (2S)-2-hydroxy-3-oxobutyl phosphate + 5-amino-6-(D-ribitylamino)uracil = 6,7-dimethyl-8-(1-D-ribityl)lumazine + phosphate + 2 H2O + H(+) [RHEA:26152]
